A KEGG organism pathway
Organism: Pendulispora albinea (Prokaryotes > Bacteria > Myxococcota > Pendulispora)
Genes are placed on KEGG's reference pathway by orthology. The organism may not use every step.
Only part of this genome's gene assignments is listed here.

[Reactions]
Aminoimidazole ribotide => 4-Amino-2-methyl-5-(phosphooxymethyl)pyrimidine. Aminoimidazole ribotide + S-Adenosyl-L-methionine <=> 4-Amino-2-methyl-5-(phosphooxymethyl)pyrimidine + 5'-Deoxyadenosine + L-Methionine + Formate + CO (R03472, EC 4.1.99.17). Catalysed by phosphomethylpyrimidine synthase: thiC (LZC94_22430).
Thiamin monophosphate => Thiamin diphosphate. ATP + Thiamin monophosphate <=> ADP + Thiamin diphosphate (R00617, EC 2.7.4.16). Catalysed by thiamine-monophosphate kinase: thiL (LZC94_33480).
Thiamin monophosphate => Thiamine. Thiamin monophosphate + H2O <=> Thiamine + Orthophosphate (R02135, EC 3.1.3.1, 3.1.3.100). Catalysed by alkaline phosphatase: LZC94_40295; ribosome biogenesis GTPase / thiamine phosphate phosphatase: rsgA (LZC94_31120).
Thiamin diphosphate => Thiamin monophosphate. Thiamin diphosphate + H2O <=> Thiamin monophosphate + Orthophosphate (R00615, EC 3.6.1.-). Catalysed by ribosome biogenesis GTPase / thiamine phosphate phosphatase: rsgA.
Thiamin diphosphate => Thiamin triphosphate. Thiamin diphosphate + ADP <=> Thiamin triphosphate + AMP (R11319, EC 2.7.4.3). Catalysed by adenylate kinase: LZC94_06545.

This pathway is Thiamine metabolism - Pendulispora albinea.
KEGG pathway palj00730
Class: Metabolism > Metabolism of cofactors and vitamins
